Organism: Anthoceros agrestis
Source: MapMan bin assignment (PLAZA 5.0)

Lysophospholipase (2):
AagrBONN_evm.TU.Sc2ySwM_117.3819, AagrBONN_evm.TU.Sc2ySwM_228.3226

Synthase (1):
AagrBONN_evm.TU.Sc2ySwM_117.3162

MapMan bin: Cell wall organisation > cutin and suberin > cutin polyester biosynthesis
Identifier: 21.9.5
Parent bin: Cell wall organisation > cutin and suberin
Child terms with annotated genes: Cell wall organisation > cutin and suberin > cutin polyester biosynthesis > lysophospholipase (BDG) (2); Cell wall organisation > cutin and suberin > cutin polyester biosynthesis > cutin synthase (CD) (1)
